allantoin degradation to ureidoglycolate II (ammonia producing)

Organism: Musa acuminata
Source: BananaCyc enzyme list, placed on PMN pathways by enzyme name (computationally predicted pathway/genome database)

Identifier: PWY-5698
Pathway class: Allantoin Degradation
Part of: allantoin degradation to glyoxylate II
Evidence in the reference record: experimental

Summary (from the reference record of this pathway):
Many organisms that degrade (S)-(+)-allantoin do so with the concomitant production of ammonia. There are two steps in which ammonia can form during allantoin degradation, and the first of them is the conversion of allantoate to (S)-ureidoglycolate by the enzyme allantoate amidohydrolase, which occurs via the intermediate a (-)-ureidoglycine. Other organisms can perform this conversion in a single step with production of urea (see allantoin degradation to ureidoglycolate I (urea producing)).

Reactions in order:
1. (S)-(+)-allantoin [out] + H+ [out] => (S)-(+)-allantoin [in] + H+ [in] (TRANS-RXN0-444; location: inner membrane (sensu Gram-negative Bacteria))
   no enzyme is linked to this step in the database
2. (S)-(+)-allantoin + H2O => H+ + allantoate (EC 3.5.2.5; ALLANTOINASE-RXN)
   enzyme: allantoinase, encoded by MA00_G00970
3. 2 H+ + allantoate + H2O => (S)-ureidoglycine + ammonium + CO2 (EC 3.5.3.9; ALLANTOATE-DEIMINASE-RXN)
   enzyme: allantoate amidohydrolase, encoded by MA07_G03700, MA00_G03540, MA00_G03550
4. (S)-ureidoglycine + H2O => (S)-ureidoglycolate + ammonium (EC 3.5.3.26; URUR-RXN)
   enzyme: (S)-ureidoglycine aminohydrolase, encoded by MA05_G12380

Genes (5): MA00_G00970, MA07_G03700, MA00_G03540, MA00_G03550, MA05_G12380
